# Bacterial secretion system - Cloacibacillus porcorum
KEGG pathway cpor03070
Organism: Cloacibacillus porcorum (Prokaryotes > Bacteria > Synergistota > Cloacibacillus)
Projected from a reference pathway through KEGG orthologs, so not all of it need apply to this organism.
Class: Environmental Information Processing > Membrane transport

Gram-negative bacteria secrete a wide range of proteins whose functions include biogenesis of organelles, such as pilli and flagella, nutrient acquisition, virulence, and efflux of drugs and other toxins. Six distinct secretion systems have been shown to mediate protein export through the inner and outer membranes of Gram-negative bacteria. These pathways are highly conserved throughout the Gram-negative bacterial species. In Gram-positive bacteria, secreted proteins are commonly translocated across the single membrane by the Sec pathway or the two-arginine (Tat) pathway.

## Genes
BED41_02780: hypothetical protein [K12340]
BED41_11005: hypothetical protein [K12340]
BED41_13545: hypothetical protein [K12340]
BED41_12645: type II secretion system protein GspD [K02453]
BED41_12635: type II secretion protein F [K02455]
BED41_14475: type II secretion system protein GspG [K02456]
BED41_12675: hypothetical protein [K02460]
BED41_12640: type II secretion system protein GspE [K02454; EC 7.4.2.8]
BED41_05875: protein-export membrane protein SecD [K03072]
BED41_05880: protein-export membrane protein SecF [K03074]
BED41_15920: preprotein translocase subunit SecE [K03073]
BED41_02705: preprotein translocase subunit SecG [K03075]
BED41_05180: preprotein translocase subunit SecY [K03076]
BED41_11130: preprotein translocase YidC [K03217]
BED41_12735: preprotein translocase subunit SecA [K03070; EC 7.4.2.8]
BED41_09525: signal recognition particle-docking protein FtsY [K03110]
BED41_15135: signal recognition particle protein [K03106; EC 3.6.5.4]
BED41_01245: preprotein translocase subunit TatA [K03116]
BED41_01240: twin arginine-targeting protein translocase TatC [K03118]
